One subsystem of AGORA2 Helicobacter hepaticus ATCC 51449, a genome-scale metabolic model of Helicobacter hepaticus ATCC 51449, version 2.01: 6 reactions and 6 genes.
Reactions are grouped by the subsystem they have in other AGORA2 strains.

reaction | equation | compartment | EC | gene rule | PMID
N-acetylglutamate synthase | Acetyl-CoA + L-glutamate -> N-acetyl-L-glutamate(2-) + Coenzyme A + proton | cytoplasm | 2.3.1.1 | HH_RS06430 or HH_RS06250 | -
N-acetyl-g-glutamyl-phosphate reductase | 2-acetamido-5-oxopentanoate + Nicotinamide adenine dinucleotide phosphate + hydrogenphosphate <-> N-acetyl-L-gamma-glutamyl phosphate(3-) + proton + Nicotinamide adenine dinucleotide phosphate - reduced | cytoplasm | 1.2.1.38 | HH_RS03315 | -
Arginase | L-arginine + Water -> Ornithine + Urea | cytoplasm | 3.5.3.1 | HH_RS05160 | -
ornithine carbamoyltransferase | Carbamoyl phosphate + Ornithine <-> L-citrulline + proton + hydrogenphosphate | cytoplasm | 2.1.3.3 | HH_RS04800 | -
L-Glutamate 5-Semialdehyde Dehydratase (Spontaneous) | L-Glutamate 5-semialdehyde -> 1-Pyrroline-5-carboxylate + Water + proton | cytoplasm | - | - | -
Spermidine Synthase | S-Adenosylmethioninamine + Putrescine -> 5-Methylthioadenosine + proton + Spermidine | cytoplasm | 2.5.1.16 | HH_RS08210 | -

Genes: HH_RS06430, HH_RS06250, HH_RS03315, HH_RS05160, HH_RS04800, HH_RS08210

Subsystem: Urea cycle